Cellular respiration > oxidative phosphorylation > NADH dehydrogenase complex > module P (proton translocation) > component ND5/NQO12
Oryza sativa ssp. indica, MapMan bin assignment (PLAZA 5.0)

Identifier: 2.4.1.3.6
Parent bin: Cellular respiration > oxidative phosphorylation > NADH dehydrogenase complex > module P (proton translocation)

Genes assigned to this bin (2):
- OsR498G0022193500.01
- OsR498G0022201900.01
